# Protein modification > acetylation > N-terminal acetylase (NAA60)

Organism: Setaria viridis
Source: MapMan bin assignment (PLAZA 5.0)

Genes assigned to this bin (1):
- LOC117835423 (histone acetyltransferase MCC1)

Identifier: 18.2.7
Parent bin: Protein modification > acetylation
